Organism: Chanos chanos. Proteins placed by automatic annotation (unreviewed entries).

Sub-pathway: D-glucuronate from myo-inositol
Step 1 of 1: inositol oxygenase (EC 1.13.99.1). Genes: miox (A0A6J2WMY0)
  myo-inositol + O2 = D-glucuronate + H2O + H(+) [RHEA:23696]

Pathway: myo-inositol degradation into D-glucuronate (polyol metabolism) in Chanos chanos.
